A KEGG organism pathway
Organism: Allocoprococcus comes (Prokaryotes > Bacteria > Clostridia > Allocoprococcus)
The steps and any description are KEGG's general ones. This genome's genes are matched to them by orthology.

Reaction sequence 1:
1) L-Aspartate => 4-Phospho-L-aspartate. ATP + L-Aspartate <=> ADP + 4-Phospho-L-aspartate (R00480, EC 2.7.2.4). Catalysed by aspartate kinase: I6K69_01615, I6K69_04815.
2) 4-Phospho-L-aspartate => L-Aspartate 4-semialdehyde. L-Aspartate 4-semialdehyde + Orthophosphate + NADP+ <=> 4-Phospho-L-aspartate + NADPH + H+ (R02291, EC 1.2.1.11). Catalysed by aspartate-semialdehyde dehydrogenase: asd (I6K69_00430).
3) L-Aspartate 4-semialdehyde <=> L-Homoserine. L-Homoserine + NAD+ <=> L-Aspartate 4-semialdehyde + NADH + H+ (R01773, EC 1.1.1.3). Catalysed by homoserine dehydrogenase: I6K69_04820, I6K69_15420. Alternatively: L-Homoserine + NADP+ <=> L-Aspartate 4-semialdehyde + NADPH + H+ (R01775, EC 1.1.1.3). Catalysed by homoserine dehydrogenase: I6K69_04820, I6K69_15420.
4) L-Homoserine => O-Phospho-L-homoserine. ATP + L-Homoserine <=> ADP + O-Phospho-L-homoserine (R01771, EC 2.7.1.39). Catalysed by phosphoserine / homoserine phosphotransferase: thrH (I6K69_08260).
5) O-Phospho-L-homoserine => L-Threonine. O-Phospho-L-homoserine + H2O <=> L-Threonine + Orthophosphate (R01466, EC 4.2.3.1). Catalysed by threonine synthase: I6K69_14670.

Reaction sequence 2:
1) 3-Phospho-D-glycerate <=> 3-Phosphonooxypyruvate. 3-Phospho-D-glycerate + NAD+ <=> 3-Phosphonooxypyruvate + NADH + H+ (R01513, EC 1.1.1.95). Catalysed by D-3-phosphoglycerate dehydrogenase / 2-oxoglutarate reductase: I6K69_03810.
2) 3-Phosphonooxypyruvate <=> O-Phospho-L-serine. O-Phospho-L-serine + 2-Oxoglutarate <=> 3-Phosphonooxypyruvate + L-Glutamate (R04173, EC 2.6.1.52). Catalysed by phosphoserine aminotransferase: serC (I6K69_03815).
3) O-Phospho-L-serine => L-Serine. O-Phospho-L-serine + H2O <=> L-Serine + Orthophosphate (R00582, EC 3.1.3.3). Catalysed by phosphoserine / homoserine phosphotransferase: thrH.

Reaction sequence 3:
1) Glycine + Lipoylprotein <=> [Protein]-S8-aminomethyldihydrolipoyllysine + CO2 (R03425, EC 1.4.4.2). Catalysed by glycine cleavage system P protein (glycine dehydrogenase) subunit 1: gcvPA (I6K69_14240); glycine cleavage system P protein (glycine dehydrogenase) subunit 2: gcvPB (I6K69_14245).
2) [Protein]-S8-aminomethyldihydrolipoyllysine + Tetrahydrofolate <=> Dihydrolipoylprotein + 5,10-Methylenetetrahydrofolate + Ammonia (R04125, EC 2.1.2.10). Catalysed by glycine cleavage system T protein (aminomethyltransferase): gcvT (I6K69_14230).
3) Dihydrolipoylprotein => Lipoylprotein. Dihydrolipoylprotein + NAD+ <=> Lipoylprotein + NADH + H+ (R03815, EC 1.8.1.4). Catalysed by dihydrolipoyl dehydrogenase: lpdA (I6K69_14255).
4) From the substrate of step 2: Glycine + Tetrahydrofolate => Ammonia + 5,10-Methylenetetrahydrofolate. Glycine + Tetrahydrofolate + NAD+ <=> 5,10-Methylenetetrahydrofolate + Ammonia + CO2 + NADH + H+ (R01221, EC 1.4.1.27). Catalysed by glycine cleavage system P protein (glycine dehydrogenase) subunit 1: gcvPA; glycine cleavage system P protein (glycine dehydrogenase) subunit 2: gcvPB; dihydrolipoyl dehydrogenase: lpdA; glycine cleavage system T protein (aminomethyltransferase): gcvT; glycine cleavage system H protein: gcvH (I6K69_14235).

Further reactions:
- Glycine <=> L-Serine. 5,10-Methylenetetrahydrofolate + Glycine + H2O <=> Tetrahydrofolate + L-Serine (R00945, EC 2.1.2.1). Catalysed by glycine hydroxymethyltransferase: I6K69_14225.
- L-Serine => Pyruvate. L-Serine <=> Pyruvate + Ammonia (R00220, EC 4.3.1.17, 4.3.1.19). Catalysed by L-serine dehydratase: sdaAB (I6K69_05180), sdaAA (I6K69_05185); threonine dehydratase: I6K69_00720.
- L-Threonine <=> Glycine. L-Threonine <=> Glycine + Acetaldehyde (R00751, EC 4.1.2.48). Catalysed by threonine aldolase: I6K69_05035.
- Glycine <=> L-2-Amino-3-oxobutanoic acid. Acetyl-CoA + Glycine <=> CoA + L-2-Amino-3-oxobutanoic acid (R00371, EC 2.3.1.29). Catalysed by glycine C-acetyltransferase: I6K69_14960.
- Glycine <=> L-Allothreonine. L-Allothreonine <=> Glycine + Acetaldehyde (R06171, EC 4.1.2.48). Catalysed by threonine aldolase: I6K69_05035.
- L-Threonine => 2-Oxobutanoate. L-Threonine <=> 2-Oxobutanoate + Ammonia (R00996, EC 4.3.1.19). Catalysed by threonine dehydratase: I6K69_00720.
- L-Threonine => L-2-Amino-3-oxobutanoic acid. L-Threonine + NAD+ <=> L-2-Amino-3-oxobutanoic acid + NADH + H+ (R01465, EC 1.1.1.103). Catalysed by threonine 3-dehydrogenase: tdh (I6K69_14955).
- D-Serine <=> Pyruvate. D-Serine <=> Pyruvate + Ammonia (R00221, EC 4.3.1.18). Catalysed by D-serine dehydratase: I6K69_09710.
- L-Serine => Phosphatidylserine. CDP-diacylglycerol + L-Serine <=> CMP + Phosphatidylserine (R01800, EC 2.7.8.8). Catalysed by CDP-diacylglycerol---serine O-phosphatidyltransferase: I6K69_12885.
- L-Serine => L-Tryptophan. L-Serine + Indoleglycerol phosphate <=> L-Tryptophan + D-Glyceraldehyde 3-phosphate + H2O (R02722, EC 4.2.1.20). Catalysed by tryptophan synthase alpha chain: I6K69_07785.
- D-Glycerate => 2-Phospho-D-glycerate. D-Glycerate + ATP <=> 2-Phospho-D-glycerate + ADP (R08572, EC 2.7.1.165). Catalysed by glycerate 2-kinase: I6K69_15125.
- 2-Phospho-D-glycerate <=> 3-Phospho-D-glycerate (R01518, EC 5.4.2.12). Catalysed by 2,3-bisphosphoglycerate-independent phosphoglycerate mutase: I6K69_00525.

This pathway is Glycine, serine and threonine metabolism - Allocoprococcus comes.
KEGG pathway ccom00260
Class: Metabolism > Amino acid metabolism

Serine is derived from 3-phospho-D-glycerate, an intermediate of glycolysis, and glycine is derived from serine. Threonine is an essential amino acid, which animals cannot synthesize. In bacteria and plants, threonine is derived from aspartate.

Modules complete in this genome:
- Serine biosynthesis, glycerate-3P => serine (M00020)
- Threonine biosynthesis, aspartate => homoserine => threonine (M00018)
- Glycine cleavage system (M00621)
